Lysine degradation - Streptomyces avermitilis
KEGG pathway sma00310
Organism: Streptomyces avermitilis (Prokaryotes > Bacteria > Actinomycetota > Streptomyces)
The steps and any description are KEGG's general ones. This genome's genes are matched to them by orthology.
Class: Metabolism > Amino acid metabolism

Lysine degradation, bacteria, L-lysine => glutarate => succinate/acetyl-CoA (module M00957, partly present):
1) L-Lysine => 5-Aminopentanamide. L-Lysine + Oxygen <=> 5-Aminopentanamide + CO2 + H2O (R00449, EC 1.13.12.2). Catalysed by lysine 2-monooxygenase: SAVERM_6893.
2) 5-Aminopentanamide => 5-Aminopentanoate. 5-Aminopentanamide + H2O <=> 5-Aminopentanoate + Ammonia (R02273, EC 3.5.1.30). Catalysed by 5-aminopentanamidase: SAVERM_6892.
3) 5-Aminopentanoate <=> 5-Oxopentanoate. 5-Aminopentanoate + 2-Oxoglutarate <=> 5-Oxopentanoate + L-Glutamate (R02274, EC 2.6.1.48). Catalysed by 4-aminobutyrate aminotransferase / (S)-3-amino-2-methylpropionate transaminase / 5-aminovalerate transaminase: gabT (SAVERM_2583).
4) 5-Oxopentanoate <=> Glutarate. 5-Oxopentanoate + NAD+ + H2O <=> Glutarate + NADH + H+ (R02401, EC 1.2.1.20). Catalysed by succinate-semialdehyde dehydrogenase / glutarate-semialdehyde dehydrogenase: gabD1 (SAVERM_5016), gabD2 (SAVERM_7134), gabD3 (SAVERM_7159).
5) Glutarate + 2-Oxoglutarate => (S)-2-Hydroxyglutarate + Succinate. Reaction R12216. No gene is listed for this step.
6) (S)-2-Hydroxyglutarate => 2-Oxoglutarate. (S)-2-Hydroxyglutarate + Quinone <=> 2-Oxoglutarate + Hydroquinone (R12217, EC 1.1.5.13). Catalysed by (S)-2-hydroxyglutarate dehydrogenase: SAVERM_4114.
7) From the product of step 4: Glutarate => Glutaryl-CoA. Reaction R13035. No gene is listed for this step.
8) Glutaryl-CoA => Crotonoyl-CoA. Glutaryl-CoA + Electron-transferring flavoprotein <=> Crotonoyl-CoA + Reduced electron-transferring flavoprotein + CO2 (R02488, EC 1.3.8.6). Catalysed by glutaryl-CoA dehydrogenase: gcdH2 (SAVERM_1347), fadE12 (SAVERM_6542), gcdH1 (SAVERM_719).
9) Crotonoyl-CoA => (S)-3-Hydroxybutanoyl-CoA. (S)-3-Hydroxybutanoyl-CoA <=> Crotonoyl-CoA + H2O (R03026, EC 4.2.1.17). Catalysed by enoyl-CoA hydratase: echA8 (SAVERM_2786); 3-hydroxyacyl-CoA dehydrogenase / enoyl-CoA hydratase / 3-hydroxybutyryl-CoA epimerase: fadB1 (SAVERM_1680).
10) (S)-3-Hydroxybutanoyl-CoA <=> Acetoacetyl-CoA. (S)-3-Hydroxybutanoyl-CoA + NAD+ <=> Acetoacetyl-CoA + NADH + H+ (R01975, EC 1.1.1.35). Catalysed by 3-hydroxyacyl-CoA dehydrogenase / enoyl-CoA hydratase / 3-hydroxybutyryl-CoA epimerase: fadB1.
11) Acetoacetyl-CoA => Acetyl-CoA. 2 Acetyl-CoA <=> CoA + Acetoacetyl-CoA (R00238, EC 2.3.1.16, 2.3.1.9). Catalysed by acetyl-CoA C-acetyltransferase: SAVERM_1242, fadA5 (SAVERM_1384), fadA4 (SAVERM_1681), fadA1 (SAVERM_2856), fadA2 (SAVERM_3512).

Further reactions:
Enzyme N6-(dihydrolipoyl)lysine => Enzyme N6-(lipoyl)lysine. Enzyme N6-(dihydrolipoyl)lysine + NAD+ <=> Enzyme N6-(lipoyl)lysine + NADH + H+ (R07618, EC 1.8.1.4). Catalysed by dihydrolipoyl dehydrogenase: lpdA2 (SAVERM_2154), lpdA1 (SAVERM_6024).
Cadaverine => 5-Aminopentanal. Cadaverine + 2-Oxoglutarate <=> 5-Aminopentanal + L-Glutamate (R12214, EC 2.6.1.82). Catalysed by putrescine aminotransferase: rocD3 (SAVERM_2285).
L-Lysine => N6-(L-1,3-Dicarboxypropyl)-L-lysine. N6-(L-1,3-Dicarboxypropyl)-L-lysine + NAD+ + H2O <=> L-Lysine + 2-Oxoglutarate + NADH + H+ (R00715, EC 1.5.1.7). Catalysed by saccharopine dehydrogenase (NAD+, L-lysine forming): SAVERM_1788.
4-Trimethylammoniobutanal => 4-Trimethylammoniobutanoate. 4-Trimethylammoniobutanal + NAD+ + H2O <=> 4-Trimethylammoniobutanoate + NADH + H+ (R03283, EC 1.2.1.3). Catalysed by aldehyde dehydrogenase (NAD+): aldH (SAVERM_1187), SAVERM_3347, SAVERM_4650, SAVERM_5852, SAVERM_6595.

Compounds on the reference map, across all species:
Acetyl-CoA; 2-Oxoglutarate; Glycine; Succinate; L-Lysine; Thiamin diphosphate; Butanoyl-CoA; Acetoacetate; 2-Oxoadipate; Acetoacetyl-CoA; L-Pipecolate; 5-Aminopentanoate; N6-(L-1,3-Dicarboxypropyl)-L-lysine; (S)-2,3,4,5-Tetrahydropyridine-2-carboxylate; Carnitine; Glutarate; Glutaryl-CoA; D-Lysine; Crotonoyl-CoA; L-2-Aminoadipate; 5-Aminopentanamide; (R)-2-Hydroxyglutarate; (3S)-3,6-Diaminohexanoate; (S)-3-Hydroxybutanoyl-CoA; 4-Trimethylammoniobutanal; 4-Trimethylammoniobutanoate; (3S,5S)-3,5-Diaminohexanoate; Procollagen 5-hydroxy-L-lysine; (3S)-3-Hydroxy-N6,N6,N6-trimethyl-L-lysine; Cadaverine; Protein lysine; N6-Acetyl-L-lysine; 5-Acetamidopentanoate; (S)-2-Hydroxyglutarate; 6-Amino-2-oxohexanoate; 5-Oxopentanoate; 5-Phosphooxy-L-lysine; (S)-5-Amino-3-oxohexanoic acid; N6,N6,N6-Trimethyl-L-lysine; D-Lysopine; L-2-Aminoadipate 6-semialdehyde; Delta1-Piperideine-2-carboxylate; 5-(D-Galactosyloxy)-L-lysine-procollagen; (2R,5S)-2,5-Diaminohexanoate; L-3-Aminobutyryl-CoA; Protein N6-methyl-L-lysine; Protein N6,N6-dimethyl-L-lysine; Protein N6,N6,N6-trimethyl-L-lysine; 6-Acetamido-2-oxohexanoate; 2-Amino-5-oxohexanoate; [Dihydrolipoyllysine-residue succinyltransferase] S-glutaryldihydrolipoyllysine; 5-Aminopentanal; Enzyme N6-(lipoyl)lysine; Enzyme N6-(dihydrolipoyl)lysine; L-Hydroxylysine; 4-Carboxy-1-hydroxybutyryl-ThPP

Related pathways:
Citrate cycle (TCA cycle); Lysine biosynthesis; Penicillin and cephalosporin biosynthesis; Biotin metabolism
